Organism: Scytalidium lignicola. Proteins placed by automatic annotation (unreviewed entries).

Sub-pathway: allantoate from (S)-allantoin
Step 1 of 1: allantoinase (EC 3.5.2.5). Genes: B7463_g3349 (A0A3E2HHW1)
  (S)-allantoin + H2O = allantoate + H(+) [RHEA:17029]

Pathway: (S)-allantoin degradation (nitrogen metabolism) in Scytalidium lignicola.
